SapurV1A.0354s0230 targets
Salix purpurea, PlantRegMap

Method: promoter motif matches that lie in conserved elements or pass the FunTFBS conservation filter

Targets with a functional binding site (FunTFBS) (19):
SapurV1A.0005s1400, SapurV1A.0017s0500, SapurV1A.0023s0650, SapurV1A.0025s0640, SapurV1A.0040s0050, SapurV1A.0058s0250, SapurV1A.0198s0030, SapurV1A.0200s0260, SapurV1A.0213s0330, SapurV1A.0280s0220, SapurV1A.0348s0120, SapurV1A.0390s0130, SapurV1A.0422s0070, SapurV1A.0425s0120, SapurV1A.0514s0140, SapurV1A.0817s0020, SapurV1A.0898s0070, SapurV1A.0957s0120, SapurV1A.3800s0010

Targets with a motif in a conserved element (115):
SapurV1A.2350s0010, SapurV1A.0061s0160, SapurV1A.0041s0070, SapurV1A.1458s0020, SapurV1A.0287s0240, SapurV1A.0216s0020, SapurV1A.1162s0050, SapurV1A.0025s0630, SapurV1A.1264s0070, SapurV1A.0418s0110, SapurV1A.0099s0050, SapurV1A.2986s0010, SapurV1A.0071s0290, SapurV1A.0043s0310, SapurV1A.0261s0140, SapurV1A.0184s0330, SapurV1A.0277s0180, SapurV1A.0122s0550, SapurV1A.0856s0010, SapurV1A.0534s0120, SapurV1A.0909s0090, SapurV1A.0052s0080, SapurV1A.0203s0050, SapurV1A.0218s0370, SapurV1A.0452s0210,
SapurV1A.0113s0310, SapurV1A.0010s0550, SapurV1A.0065s0280, SapurV1A.0376s0140, SapurV1A.1040s0060, SapurV1A.0330s0040, SapurV1A.0139s0290, SapurV1A.0135s0330, SapurV1A.0006s1530, SapurV1A.0005s1230, SapurV1A.0128s0360, SapurV1A.1169s0030, SapurV1A.1875s0010, SapurV1A.0714s0060, SapurV1A.0573s0050, SapurV1A.0098s0510, SapurV1A.0236s0120, SapurV1A.0004s0120, SapurV1A.1241s0140, SapurV1A.0418s0100, SapurV1A.0042s0350, SapurV1A.0762s0040, SapurV1A.0570s0150, SapurV1A.0079s0520, SapurV1A.0025s0560,
SapurV1A.0790s0140, SapurV1A.0402s0120, SapurV1A.0149s0240, SapurV1A.0711s0110, SapurV1A.0286s0040, SapurV1A.3017s0010, SapurV1A.0787s0110, SapurV1A.0153s0380, SapurV1A.1422s0080, SapurV1A.0755s0030, SapurV1A.0379s0340, SapurV1A.0477s0260, SapurV1A.0292s0180, SapurV1A.0122s0050, SapurV1A.0096s0030, SapurV1A.1723s0100, SapurV1A.0468s0310, SapurV1A.0020s0700, SapurV1A.3798s0010, SapurV1A.0466s0100, SapurV1A.3521s0030, SapurV1A.0043s0120, SapurV1A.0619s0110, SapurV1A.0292s0040, SapurV1A.3839s0010,
SapurV1A.0830s0010, SapurV1A.0452s0220, SapurV1A.0248s0070, SapurV1A.3029s0010, SapurV1A.0605s0060, SapurV1A.0625s0130, SapurV1A.0002s0330, SapurV1A.0077s0410, SapurV1A.0919s0090, SapurV1A.0344s0300, SapurV1A.0077s0180, SapurV1A.0016s0770, SapurV1A.0008s0770, SapurV1A.0376s0280, SapurV1A.0344s0360, SapurV1A.1168s0060, SapurV1A.0254s0080, SapurV1A.1755s0020, SapurV1A.0359s0300, SapurV1A.0648s0120, SapurV1A.0764s0090, SapurV1A.0593s0060, SapurV1A.0508s0070, SapurV1A.0034s0570, SapurV1A.0178s0150,
SapurV1A.0869s0050, SapurV1A.0173s0240, SapurV1A.0061s0650, SapurV1A.0167s0090, SapurV1A.1018s0090, SapurV1A.0065s0270, SapurV1A.0958s0170, SapurV1A.0090s0470, SapurV1A.0452s0140, SapurV1A.0371s0040, SapurV1A.1207s0130, SapurV1A.0081s0590, SapurV1A.0079s0240, SapurV1A.0042s0380, SapurV1A.0244s0190
